Organism: Buteo japonicus. Proteins placed by automatic annotation (unreviewed entries).

Sub-pathway: N-acetylputrescine from putrescine
Step 1 of 1: diamine N-acetyltransferase (EC 2.3.1.57). Genes: ENSBJAG00000000233.1 (A0A8B9YVG5)
  an alkane-alpha,omega-diamine + acetyl-CoA = an N-acetylalkane-alpha,omega-diamine + CoA + H(+) [RHEA:11116]
  spermidine + acetyl-CoA = N(1)-acetylspermidine + CoA + H(+) [RHEA:28150]
  spermine + acetyl-CoA = N(1)-acetylspermine + CoA + H(+) [RHEA:33099]

Pathway: putrescine degradation (amine and polyamine degradation) in Buteo japonicus.
